EMBL GEMs Aestuariibacter aggregatus CGMCC 1 8995: Glyoxylate Metabolism
Organism: Aestuariibacter aggregatus CGMCC 1 8995
3 reactions and 2 genes.
The model file names no subsystems; reactions are grouped by the subsystem or pathway that their identifiers have in BiGG, VMH, KEGG or MetaCyc, so a group may be only a fragment of its pathway.

reaction | equation | compartment | EC | gene rule | PMID
GLYCK: Glycerate kinase | ATP + (R)-Glycerate → 3-Phospho-D-glycerate + ADP + H+ | cytosol | 2.7.1.31 | WP_073324638.1 | -
GLYCLTDx: Glycolate dehydrogenase (NAD) | Glyoxylate + H+ + Nicotinamide adenine dinucleotide - reduced → Glycolate + Nicotinamide adenine dinucleotide | cytosol | 1.1.1.79 | WP_073317586.1 | -
GLYCLTDy: Glycolate dehydrogenase (NADP) | Glyoxylate + H+ + Nicotinamide adenine dinucleotide phosphate - reduced → Glycolate + Nicotinamide adenine dinucleotide phosphate | cytosol | 1.1.1.79 | WP_073317586.1 | -